Organism: Pseudomonas fildesensis. Proteins placed by automatic annotation (unreviewed entries).

Sub-pathway: sn-glycerol 3-phosphate from glycerol
Step 1 of 1: glycerol kinase (EC 2.7.1.30). Genes: glpK (ACR52_02610, A0A0J8G9Q0)
  glycerol + ATP = sn-glycerol 3-phosphate + ADP + H(+) [RHEA:21644]

Pathway: glycerol degradation via glycerol kinase pathway (polyol metabolism) in Pseudomonas fildesensis.
